Organism: Actinobacillus indolicus. Proteins placed by automatic annotation (unreviewed entries).

Sub-pathway: L-tryptophan from chorismate
Step 1 of 5: anthranilate synthase (EC 4.1.3.27). Genes: trpE (EXH44_03355, A0A4P7CH27)
  chorismate + L-glutamine = anthranilate + pyruvate + L-glutamate + H(+) [RHEA:21732]
Step 2 of 5: anthranilate phosphoribosyltransferase (EC 2.4.2.18). Genes: trpD (EXH44_03365, A0A4P7CJ94)
  N-(5-phospho-beta-D-ribosyl)anthranilate + diphosphate = 5-phospho-alpha-D-ribose 1-diphosphate + anthranilate [RHEA:11768]
Step 4 of 5: indole-3-glycerol-phosphate synthase (EC 4.1.1.48); phosphoribosylanthranilate isomerase (EC 5.3.1.24). Genes: trpCF (EXH44_09310, A0A4P7CLZ0)
  1-(2-carboxyphenylamino)-1-deoxy-D-ribulose 5-phosphate + H(+) = (1S,2R)-1-C-(indol-3-yl)glycerol 3-phosphate + CO2 + H2O [RHEA:23476]
  N-(5-phospho-beta-D-ribosyl)anthranilate = 1-(2-carboxyphenylamino)-1-deoxy-D-ribulose 5-phosphate [RHEA:21540]
Step 5 of 5: tryptophan synthase (EC 4.2.1.20). Genes: trpB (EXH44_01635, A0A4P7CHF7), trpA (EXH44_01630, A0A4P7CIH1)
  (1S,2R)-1-C-(indol-3-yl)glycerol 3-phosphate + L-serine = D-glyceraldehyde 3-phosphate + L-tryptophan + H2O [RHEA:10532]

Pathway: L-tryptophan biosynthesis (amino-acid biosynthesis) in Actinobacillus indolicus.
